One subsystem of EMBL GEMs Nocardiopsis chromatogenes YIM 90109, a genome-scale metabolic model of Nocardiopsis chromatogenes YIM 90109: 94 reactions and 95 genes.
The model file names no subsystems; reactions are grouped by the subsystem or pathway that their identifiers have in BiGG, VMH, KEGG or MetaCyc, so a group may be only a fragment of its pathway.

1. 2  hydroxymethyl phenol transport inout via proton symport
   H+ [extracellular space] + 2 Hydroxymethyl phenol [extracellular space] ⇌ H+ [cytosol] + 2 Hydroxymethyl phenol [cytosol]

2. 2 Phosphoglycolate transport inout via proton symport
   H+ [extracellular space] + 2-Phosphoglycolate [extracellular space] ⇌ 2-Phosphoglycolate [cytosol] + H+ [cytosol]

3. 5 Methylthio D ribose transport inout via proton symport
   5-Methylthio-D-ribose [extracellular space] + H+ [extracellular space] ⇌ 5-Methylthio-D-ribose [cytosol] + H+ [cytosol]

4. L arabinitol transport via passive diffusion
   L Arabinitol [extracellular space] ⇌ L Arabinitol [cytosol]

5. 4 aminobenzoate extracellular to cytosol
   4-Aminobenzoate [extracellular space] ⇌ 4-Aminobenzoate [cytosol]

6. ACYSBMNt
   Acetyl-cystine-bimane [cytosol] ⇌ Acetyl-cystine-bimane [extracellular space]

7. Adenosine transport in via proton symport
   Adenosine [extracellular space] + H+ [extracellular space] → Adenosine [cytosol] + H+ [cytosol]
   Genes: WP_017624472.1 or WP_017624849.1

8. Agmatine/putrescine antiporter (periplasm)
   Putrescine [cytosol] + Agmatine [periplasm] ⇌ Agmatine [cytosol] + Putrescine [periplasm]

9. L-arabinose transport via ABC system, EC 3.6.3.17
   ATP [cytosol] + H2O [cytosol] + L-Arabinose [extracellular space] → ADP [cytosol] + L-Arabinose [cytosol] + H+ [cytosol] + Phosphate [cytosol]
   Genes: WP_017627677.1 or (WP_017624611.1 and WP_017625151.1 and WP_017625792.1)

10. L aspartate reversible transport via proton symport
   L-Aspartate [extracellular space] + H+ [extracellular space] ⇌ L-Aspartate [cytosol] + H+ [cytosol]
   Genes: WP_017626021.1

11. Beta Alanine transport in via proton symport
   Beta-Alanine [extracellular space] + H+ [extracellular space] → Beta-Alanine [cytosol] + H+ [cytosol]
   Genes: WP_040726320.1

12. BMNt
   Bimane [cytosol] ⇌ Bimane [extracellular space]

13. Cadmium transport out via ABC system, EC 3.6.3.46
   ATP [cytosol] + Cadmium [cytosol] + H2O [cytosol] → ADP [cytosol] + H+ [cytosol] + Phosphate [cytosol] + Cadmium [extracellular space]
   Genes: WP_017627688.1

14. Cadminum transport out via antiport
   Cadmium [cytosol] + H+ [extracellular space] + Potassium [extracellular space] → H+ [cytosol] + Potassium [cytosol] + Cadmium [extracellular space]
   Genes: WP_017622461.1

15. Citrate transport in via Mg complex
   Citrate [extracellular space] + H+ [extracellular space] + Magnesium [extracellular space] → Citrate [cytosol] + H+ [cytosol] + Magnesium [cytosol]
   Genes: WP_017624106.1

16. Citrate transport in via Mn complex
   Citrate [extracellular space] + H+ [extracellular space] + Mn2+ [extracellular space] → Citrate [cytosol] + H+ [cytosol] + Mn2+ [cytosol]
   Genes: WP_017624106.1

17. Citrate transport in via Ni complex
   Citrate [extracellular space] + H+ [extracellular space] + Nickel [extracellular space] → Citrate [cytosol] + H+ [cytosol] + Nickel [cytosol]
   Genes: WP_017624106.1

18. Citrate transport in via Ca complex
   Calcium [extracellular space] + Citrate [extracellular space] + H+ [extracellular space] → Calcium [cytosol] + Citrate [cytosol] + H+ [cytosol]
   Genes: WP_017624106.1

19. Cytosine transport in via proton symport
   Cytosine [extracellular space] + H+ [extracellular space] → Cytosine [cytosol] + H+ [cytosol]
   Genes: WP_017624472.1

20. Cytidine transport in via proton symport
   Cytidine [extracellular space] + H+ [extracellular space] → Cytidine [cytosol] + H+ [cytosol]
   Genes: WP_017624849.1

21. Diacetyl transport out via proton antiport
   H+ [extracellular space] + Diacetyl [cytosol] → H+ [cytosol] + Diacetyl [extracellular space]

22. D-alanine transport via proton symport
   D-Alanine [extracellular space] + H+ [extracellular space] ⇌ D-Alanine [cytosol] + H+ [cytosol]
   Genes: WP_017623946.1 or WP_017627671.1 or WP_051061578.1

23. Dihydroxyacetone transport via facilitated diffusion
   Dihydroxyacetone [extracellular space] ⇌ Dihydroxyacetone [cytosol]

24. Dipeptide transport via ABC system  cgly
   ATP [cytosol] + H2O [cytosol] + Cys-Gly [extracellular space] → ADP [cytosol] + Cys-Gly [cytosol] + H+ [cytosol] + Phosphate [cytosol]
   Genes: WP_017622416.1 and WP_017622473.1 and WP_017622474.1 and WP_040724998.1

25. D-serine transport via proton symport
   H+ [extracellular space] + D-Serine [extracellular space] ⇌ H+ [cytosol] + D-Serine [cytosol]
   Genes: WP_051061578.1

26. Ethanolamine transport inout via proton symport
   Ethanolamine [extracellular space] + H+ [extracellular space] → Ethanolamine [cytosol] + H+ [cytosol]
   Genes: WP_026123153.1

27. Iron (II) transport via ABC system
   ATP [cytosol] + H2O [cytosol] + Fe2+ [extracellular space] → ADP [cytosol] + Fe2+ [cytosol] + H+ [cytosol] + Phosphate [cytosol]
   Genes: WP_026123526.1 and WP_083939355.1

28. Iron (III) transport via ABC system, EC 3.6.3.30
   ATP [cytosol] + H2O [cytosol] + Fe3+ [extracellular space] → ADP [cytosol] + Fe3+ [cytosol] + H+ [cytosol] + Phosphate [cytosol]
   Genes: WP_026123526.1 and WP_083939355.1

29. D-fructose transport via PEP:Pyr PTS
   Phosphoenolpyruvate [cytosol] + D-Fructose [extracellular space] → D-Fructose 1-phosphate [cytosol] + Pyruvate [cytosol]
   Genes: WP_017626358.1 or (WP_017626357.1 and WP_017626441.1)

30. D-fructose transport in via proton symport (periplasm)
   D-Fructose [periplasm] + H+ [periplasm] → D-Fructose [cytosol] + H+ [cytosol]
   Genes: WP_017624581.1

31. D galactose transport in via proton symport
   D-Galactose [extracellular space] + H+ [extracellular space] → D-Galactose [cytosol] + H+ [cytosol]
   Genes: WP_017623782.1

32. D-galacturonate transport via proton symport, reversible
   D-Galacturonate [extracellular space] + H+ [extracellular space] ⇌ D-Galacturonate [cytosol] + H+ [cytosol]
   Genes: WP_017626141.1 or WP_086002664.1

33. D-glucose transport via ABC system, EC 3.6.3.17
   ATP [cytosol] + H2O [cytosol] + D-Glucose [extracellular space] → ADP [cytosol] + D-Glucose [cytosol] + H+ [cytosol] + Phosphate [cytosol]
   Genes: WP_017623905.1 and WP_017627675.1 and WP_026123637.1

34. D gluconate transport via proton symport
   H+ [extracellular space] + D Gluconate [extracellular space] → H+ [cytosol] + D Gluconate [cytosol]
   Genes: WP_017624236.1

35. D-gluconate transport via proton symport, reversible
   D-Gluconate [extracellular space] + H+ [extracellular space] ⇌ D-Gluconate [cytosol] + H+ [cytosol]
   Genes: WP_017624236.1

36. D-glucose transport via PEP:Pyr PTS
   Phosphoenolpyruvate [cytosol] + D-Glucose [extracellular space] → D-Glucose 6-phosphate [cytosol] + Pyruvate [cytosol]
   Genes: (WP_017626434.1 and WP_017626438.1) or (WP_017626434.1 and WP_017626437.1 and WP_017626438.1)

37. D-glucuronate transport via proton symport, reversible
   D-Glucuronate [extracellular space] + H+ [extracellular space] ⇌ D-Glucuronate [cytosol] + H+ [cytosol]
   Genes: WP_017626141.1 or WP_086002664.1

38. L-glutamine transport via ABC system, EC 3.6.3.21
   ATP [cytosol] + H2O [cytosol] + L-Glutamine [extracellular space] → ADP [cytosol] + L-Glutamine [cytosol] + H+ [cytosol] + Phosphate [cytosol]
   Genes: WP_017622864.1 and WP_017626983.1 and WP_026123248.1

39. L-glutamate transport via ABC system, EC 3.6.3.21
   ATP [cytosol] + H2O [cytosol] + L-Glutamate [extracellular space] → ADP [cytosol] + L-Glutamate [cytosol] + H+ [cytosol] + Phosphate [cytosol]
   Genes: WP_017622864.1 and WP_083939658.1

40. L glutamate transport via proton symport  reversible
   L-Glutamate [extracellular space] + H+ [extracellular space] ⇌ L-Glutamate [cytosol] + H+ [cytosol]
   Genes: WP_017626021.1

41. Glucan transport via ATP transporter
   ATP [cytosol] + H2O [cytosol] + Beta-1,3/1,4-glucan (Barley, n=6, Glc beta1->3,4 Glc) [extracellular space] → ADP [cytosol] + H+ [cytosol] + Phosphate [cytosol] + Beta-1,3/1,4-glucan (Barley, n=6, Glc beta1->3,4 Glc) [cytosol]

42. Glucan transport via ATP transporter
   ATP [cytosol] + H2O [cytosol] + Beta-1,3/1,4-glucan (Barley, n=4, Glc beta1->3,4 Glc) [extracellular space] → ADP [cytosol] + H+ [cytosol] + Phosphate [cytosol] + Beta-1,3/1,4-glucan (Barley, n=4, Glc beta1->3,4 Glc) [cytosol]

43. Na+/glutamate symport
   L-Glutamate [extracellular space] + Sodium [extracellular space] → L-Glutamate [cytosol] + Sodium [cytosol]
   Genes: WP_017626021.1

44. Glycine betaine transport via ABC system
   ATP [cytosol] + H2O [cytosol] + Glycine betaine [extracellular space] → ADP [cytosol] + Glycine betaine [cytosol] + H+ [cytosol] + Phosphate [cytosol]
   Genes: WP_017623006.1 and WP_017623007.1 and WP_017623737.1

45. Glycine betaine transport via proton symport, reversible
   Glycine betaine [extracellular space] + H+ [extracellular space] ⇌ Glycine betaine [cytosol] + H+ [cytosol]
   Genes: WP_017623383.1 or WP_017626235.1 or WP_040726416.1

46. Glycerol transport via uniport (facilitated diffusion)
   Glycerol [extracellular space] → Glycerol [cytosol]
   Genes: WP_017622653.1

47. Hexadecanoate transport via proton symport
   H+ [periplasm] + Hexadecanoate (n-C16:0) [periplasm] → H+ [cytosol] + Hexadecanoate (n-C16:0) [cytosol]
   Genes: WP_017626316.1

48. Hexanesulfonate transport via ABC system
   ATP [cytosol] + H2O [cytosol] + Hexanesulfonate [extracellular space] → ADP [cytosol] + H+ [cytosol] + Phosphate [cytosol] + Hexanesulfonate [cytosol]

49. L histidine reversible transport via proton symport
   H+ [extracellular space] + L-Histidine [extracellular space] ⇌ H+ [cytosol] + L-Histidine [cytosol]
   Genes: WP_017622777.1

50. Isocitrate transport in via Mg complex
   H+ [extracellular space] + Magnesium [extracellular space] + Isocitrate [extracellular space] → H+ [cytosol] + Isocitrate [cytosol] + Magnesium [cytosol]
   Genes: WP_017624106.1

51. Inosine transport in via proton symport
   H+ [extracellular space] + Inosine [extracellular space] → H+ [cytosol] + Inosine [cytosol]
   Genes: WP_017624472.1

52. Inositol transport in via proton symport
   H+ [extracellular space] + Myo-Inositol [extracellular space] ⇌ H+ [cytosol] + Myo-Inositol [cytosol]
   Genes: WP_083939358.1

53. Lactose transport via ABC system (import)
   ATP [cytosol] + H2O [cytosol] + Lactose [extracellular space] → ADP [cytosol] + H+ [cytosol] + Lactose [cytosol] + Phosphate [cytosol]
   Genes: WP_017626542.1 and WP_017626544.1 and WP_020380493.1

54. Laminoribiose transport via ABC-transporter
   ATP [cytosol] + H2O [cytosol] + Laminaribiose [extracellular space] → ADP [cytosol] + H+ [cytosol] + Phosphate [cytosol] + Laminaribiose [cytosol]

55. L lysine transport out via proton antiport reversible
   L-Lysine [cytosol] + H+ [extracellular space] → H+ [cytosol] + L-Lysine [extracellular space]
   Genes: WP_017624814.1

56. D malate transport in via proton symport
   H+ [extracellular space] + D-Malate [extracellular space] → H+ [cytosol] + D-Malate [cytosol]

57. Maltose transport via ABC system, EC 3.6.3.19
   ATP [cytosol] + H2O [cytosol] + Maltose [extracellular space] → ADP [cytosol] + H+ [cytosol] + Maltose [cytosol] + Phosphate [cytosol]
   Genes: WP_017623905.1 and WP_017627675.1 and WP_026123637.1

58. MALTHPabc
   ATP [cytosol] + H2O [cytosol] + Maltoheptaose [extracellular space] → ADP [cytosol] + H+ [cytosol] + Maltoheptaose [cytosol] + Phosphate [cytosol]
   Genes: WP_017623905.1 and WP_017627675.1 and WP_026123637.1

59. L-methionine transport via ABC system
   ATP [cytosol] + H2O [cytosol] + L-Methionine [extracellular space] → ADP [cytosol] + H+ [cytosol] + L-Methionine [cytosol] + Phosphate [cytosol]
   Genes: WP_017625794.1 and WP_017625795.1 and WP_017625796.1

60. Magnesium transport in/out via permease (no H+)
   Magnesium [extracellular space] → Magnesium [cytosol]
   Genes: WP_017626649.1 or WP_040726248.1

61. Manganese transport via ABC system, EC 3.6.3.35
   ATP [cytosol] + H2O [cytosol] + Mn2+ [extracellular space] → ADP [cytosol] + H+ [cytosol] + Mn2+ [cytosol] + Phosphate [cytosol]
   Genes: WP_017625169.1 and WP_017625170.1

62. Manganese transport in via proton symport
   H+ [extracellular space] + Mn2+ [extracellular space] → H+ [cytosol] + Mn2+ [cytosol]
   Genes: WP_017625393.1

63. Sodium proton antiporter (H:NA is 2)
   Sodium [cytosol] + 2 H+ [extracellular space] → 2 H+ [cytosol] + Sodium [extracellular space]
   Genes: WP_017625514.1

64. Nickel transport via ABC system, EC 3.6.3.24
   ATP [cytosol] + H2O [cytosol] + Nickel [extracellular space] → ADP [cytosol] + H+ [cytosol] + Nickel [cytosol] + Phosphate [cytosol]
   Genes: WP_017622476.1 and WP_017624383.1 and WP_017626115.1 and WP_017626116.1 and WP_040726833.1

65. Nitrate transport in via nitrite antiport
   Nitrite [cytosol] + Nitrate [extracellular space] → Nitrate [cytosol] + Nitrite [extracellular space]
   Genes: WP_017622913.1

66. O-antigen unit (O5) translocase
   H+ [periplasm] + Undecaprenyl diphosphate galactose-rhamnose-mannose-abequose-acetyl [cytosol] → H+ [cytosol] + Undecaprenyl diphosphate galactose-rhamnose-mannose-abequose-acetyl [periplasm]

67. O-antigen unit (O5) translocase
   Undecaprenyl diphosphate galactose-rhamnose-mannose-abequose-acetyl [periplasm] → Undecaprenyl diphosphate galactose-rhamnose-mannose-abequose-acetyl [extracellular space]

68. Pdima translocase
   Phthiocerol dimycocerosate A (Mtb) [cytosol] → Phthiocerol dimycocerosate A (Mtb) [extracellular space]

69. Phosphate transport via ABC system, EC 3.6.3.27
   ATP [cytosol] + H2O [cytosol] + Phosphate [extracellular space] → ADP [cytosol] + H+ [cytosol] + 2 Phosphate [cytosol]
   Genes: WP_017626124.1

70. L-proline transport via ABC system
   ATP [cytosol] + H2O [cytosol] + L-Proline [extracellular space] → ADP [cytosol] + H+ [cytosol] + Phosphate [cytosol] + L-Proline [cytosol]
   Genes: WP_017623006.1 and WP_017623007.1 and WP_017623737.1

71. Raffinose transport in via proton symport
   H+ [extracellular space] + Raffinose [extracellular space] → H+ [cytosol] + Raffinose [cytosol]

72. D-ribose transport via ABC system, EC 3.6.3.17
   ATP [cytosol] + H2O [cytosol] + D-Ribose [extracellular space] → ADP [cytosol] + H+ [cytosol] + Phosphate [cytosol] + D-Ribose [cytosol]
   Genes: (WP_017623905.1 and WP_017627675.1 and WP_026123637.1) or (WP_017623808.1 and WP_017623809.1 and WP_017623810.1 and WP_017623811.1)

73. L-serine transport via ABC system (periplasm)
   ATP [cytosol] + H2O [cytosol] + L-Serine [periplasm] → ADP [cytosol] + H+ [cytosol] + Phosphate [cytosol] + L-Serine [cytosol]
   Genes: WP_017622136.1 and WP_017622137.1 and WP_017622139.1 and WP_017622140.1 and WP_040724855.1

74. SKMt2
   H+ [extracellular space] + Shikimate [extracellular space] ⇌ H+ [cytosol] + Shikimate [cytosol]
   Genes: WP_017623386.1

75. Sulfate transport in via proton symport
   H+ [extracellular space] + Sulfate [extracellular space] → H+ [cytosol] + Sulfate [cytosol]
   Genes: WP_017627586.1 or WP_017627847.1

76. Sulfur diffusion
   Sulfur [extracellular space] ⇌ Sulfur [cytosol]
   Genes: none (spontaneous)

77. Sucrose ABC transporter (periplasm)
   ATP [cytosol] + H2O [cytosol] + Sucrose [periplasm] → ADP [cytosol] + H+ [cytosol] + Phosphate [cytosol] + Sucrose [cytosol]
   Genes: WP_017625429.1 and WP_017626307.1 and WP_017626308.1 and WP_040726878.1

78. Thymidine transport in via proton symport
   H+ [extracellular space] + Thymidine [extracellular space] → H+ [cytosol] + Thymidine [cytosol]
   Genes: WP_017624849.1

79. L threonine reversible transport via proton symport
   H+ [extracellular space] + L-Threonine [extracellular space] ⇌ H+ [cytosol] + L-Threonine [cytosol]
   Genes: WP_017625466.1

80. Trehalose  transport via ABC system
   ATP [cytosol] + H2O [cytosol] + Trehalose [extracellular space] → ADP [cytosol] + H+ [cytosol] + Phosphate [cytosol] + Trehalose [cytosol]
   Genes: WP_017623905.1 and WP_017627675.1 and WP_026123637.1

81. Uracil transport in via proton symport
   H+ [extracellular space] + Uracil [extracellular space] → H+ [cytosol] + Uracil [cytosol]
   Genes: WP_017623334.1 or WP_017626098.1

82. Urate permease
   H+ [extracellular space] + Urate [extracellular space] ⇌ H+ [cytosol] + Urate [cytosol]
   Genes: WP_017625185.1 or WP_017625186.1

83. Xanthine transport in via proton symport
   H+ [extracellular space] + Xanthine [extracellular space] → H+ [cytosol] + Xanthine [cytosol]
   Genes: WP_017625186.1

84. Xylotriose ABC transport
   ATP [cytosol] + H2O [cytosol] + Xylotriose [extracellular space] → ADP [cytosol] + H+ [cytosol] + Phosphate [cytosol] + Xylotriose [cytosol]

85. D-xylose transport via ABC system
   ATP [cytosol] + H2O [cytosol] + D-Xylose [extracellular space] → ADP [cytosol] + H+ [cytosol] + Phosphate [cytosol] + D-Xylose [cytosol]
   Genes: (WP_017623905.1 and WP_017627675.1 and WP_026123637.1) or (WP_017625146.1 and WP_017625147.1 and WP_017625148.1)

86. Oligo-xylan ABC transport
   ATP [cytosol] + H2O [cytosol] + Xylan (4 backbone units, 1 glcur side chain) [extracellular space] → ADP [cytosol] + H+ [cytosol] + Phosphate [cytosol] + Xylan (4 backbone units, 1 glcur side chain) [cytosol]

87. Xylobiose ABC transport
   ATP [cytosol] + H2O [cytosol] + Xylobiose [extracellular space] → ADP [cytosol] + H+ [cytosol] + Phosphate [cytosol] + Xylobiose [cytosol]

88. Citrate transport in via Co complex
   Citrate [extracellular space] + Co2+ [extracellular space] + H+ [extracellular space] → Citrate [cytosol] + Co2+ [cytosol] + H+ [cytosol]
   Genes: WP_017624106.1

89. Cobalt (Co+2) transport via diffusion (extracellular to cytoplasm)
   Co2+ [cytosol] ⇌ Co2+ [extracellular space]
   Genes: WP_040726248.1

90. Citrate transport in via Zn complex
   Citrate [extracellular space] + H+ [extracellular space] + Zinc [extracellular space] → Citrate [cytosol] + H+ [cytosol] + Zinc [cytosol]
   Genes: WP_017624106.1

91. Zinc transport out via antiport
   Zinc [cytosol] + H+ [extracellular space] + Potassium [extracellular space] → H+ [cytosol] + Potassium [cytosol] + Zinc [extracellular space]
   Genes: WP_017622461.1

92. Zinc transport via ABC system, EC 3.6.3.5
   ATP [cytosol] + H2O [cytosol] + Zinc [extracellular space] → ADP [cytosol] + H+ [cytosol] + Phosphate [cytosol] + Zinc [cytosol]
   Genes: WP_017625169.1 and WP_017625170.1

93. Copper transport via ABC system, EC 3.6.3.4
   ATP [cytosol] + H2O [cytosol] + Cu2+ [extracellular space] → ADP [cytosol] + Cu2+ [cytosol] + H+ [cytosol] + Phosphate [cytosol]
   Genes: WP_017622903.1

94. Copper export via ATPase, EC 3.6.3.4
   ATP [cytosol] + Cu2+ [cytosol] + H2O [cytosol] → ADP [cytosol] + H+ [cytosol] + Phosphate [cytosol] + Cu2+ [extracellular space]
   Genes: WP_017622903.1 or WP_026123595.1

Subsystem: Transport